Organism: Oryza alta
Source: MapMan bin assignment (PLAZA 5.0)

Component NOC1/SWA2 (2):
GWHGAZTO096538, GWHGAZTO049950

Component NOC2 (4):
GWHGAZTO009200, GWHGAZTO013829, GWHGAZTO061523, GWHGAZTO065743

Component NOC3 (3):
GWHGAZTO038390, GWHGAZTO074759, GWHGAZTO087150

MapMan bin: Protein biosynthesis > ribosome biogenesis > large ribosomal subunit (LSU) > LSU processome > pre-60S ribosomal subunit nuclear export > NOC export complexes
Identifier: 17.1.2.2.2.1
Parent bin: Protein biosynthesis > ribosome biogenesis > large ribosomal subunit (LSU) > LSU processome > pre-60S ribosomal subunit nuclear export
Child terms with annotated genes: Protein biosynthesis > ribosome biogenesis > large ribosomal subunit (LSU) > LSU processome > pre-60S ribosomal subunit nuclear export > NOC export complexes > component NOC1/SWA2 (2); Protein biosynthesis > ribosome biogenesis > large ribosomal subunit (LSU) > LSU processome > pre-60S ribosomal subunit nuclear export > NOC export complexes > component NOC2 (4); Protein biosynthesis > ribosome biogenesis > large ribosomal subunit (LSU) > LSU processome > pre-60S ribosomal subunit nuclear export > NOC export complexes > component NOC3 (3)
